Protoheme biosynthesis in Letharia columbiana

Class: Porphyrin-containing compound metabolism. Proteins placed by automatic annotation (unreviewed entries).

Sub-pathway: protoheme from protoporphyrin-IX
Step 1 of 1: protoporphyrin ferrochelatase (EC 4.98.1.1). Genes: HO173_002270 (A0A8H6L8S2)
  heme b + 2 H(+) = protoporphyrin IX + Fe(2+) [RHEA:22584]
